Organism: Clostridium ragsdalei P11. Proteins placed by automatic annotation (unreviewed entries).

Sub-pathway: L-glutamate 5-semialdehyde from L-glutamate
Step 1 of 2: glutamate 5-kinase (EC 2.7.2.11). Genes: proB (CLRAG_07220, A0A1A6B0S0)
  L-glutamate + ATP = L-glutamyl 5-phosphate + ADP [RHEA:14877]
Step 2 of 2: glutamate-5-semialdehyde dehydrogenase (EC 1.2.1.41). Genes: proA (CLRAG_07230, A0A1A6B0W2)
  L-glutamate 5-semialdehyde + phosphate + NADP(+) = L-glutamyl 5-phosphate + NADPH + H(+) [RHEA:19541]

Sub-pathway: L-proline from L-glutamate 5-semialdehyde
Step 1 of 1: pyrroline-5-carboxylate reductase (EC 1.5.1.2). Genes: proC (CLRAG_36820, A0A1A6AJ20)
  L-proline + NADP(+) = (S)-1-pyrroline-5-carboxylate + NADPH + 2 H(+) [RHEA:14109]
  L-proline + NAD(+) = (S)-1-pyrroline-5-carboxylate + NADH + 2 H(+) [RHEA:14105]

Pathway: L-proline biosynthesis (amino-acid biosynthesis) in Clostridium ragsdalei P11.
